A KEGG organism pathway
Organism: Shewanella psychropiezotolerans (Prokaryotes > Bacteria > other Gammaproteobacteria > Shewanella)
Genes are placed on KEGG's reference pathway by orthology. The organism may not use every step.
Only part of this genome's gene assignments is listed here.

## Reactions
3-Oxo-OPC8-CoA => OPC6-CoA. OPC6-CoA + Acetyl-CoA <=> CoA + 3-Oxo-OPC8-CoA (R07891, EC 2.3.1.16). Catalysed by acetyl-CoA acyltransferase: fadA (FM037_00110), fadI (FM037_18600).
3-Oxo-OPC6-CoA => OPC4-CoA. OPC4-CoA + Acetyl-CoA <=> CoA + 3-Oxo-OPC6-CoA (R07895, EC 2.3.1.16). Catalysed by acetyl-CoA acyltransferase: fadA, fadI.
3-Oxo-OPC4-CoA => (+)-7-Isojasmonic acid CoA. (+)-7-Isojasmonic acid CoA + Acetyl-CoA <=> CoA + 3-Oxo-OPC4-CoA (R07899, EC 2.3.1.16). Catalysed by acetyl-CoA acyltransferase: fadA, fadI.
Phosphatidylcholine => (9Z,12Z,15Z)-Octadecatrienoic acid. Phosphatidylcholine + H2O <=> 1-Acyl-sn-glycero-3-phosphocholine + (9Z,12Z,15Z)-Octadecatrienoic acid (R07859, EC 3.1.1.4). Catalysed by phospholipase A1/A2: FM037_22585.
Phosphatidylcholine => (9Z,12Z,15Z)-Octadecatrienoic acid. Phosphatidylcholine + H2O <=> 2-Acyl-sn-glycero-3-phosphocholine + (9Z,12Z,15Z)-Octadecatrienoic acid (R07860, EC 3.1.1.32). Catalysed by phospholipase A1/A2: FM037_22585.

The pathway described above: alpha-Linolenic acid metabolism - Shewanella psychropiezotolerans
KEGG pathway spsh00592
Class: Metabolism > Lipid metabolism
